Organism: Lonicera japonica
Source: MapMan bin assignment (PLAZA 5.0)

Granule initiation (2):
Lj5A61G44, Lj8P705T28

Biosynthesis (26):
Lj2A430G17 Lj6A283T16 Lj8A139G61 Lj1C1231T2 Lj5C195T4 Lj1C1184T1 Lj3A1002T56 Lj1C878T2 Lj4C174G10 Lj3C742G9 Lju3176A0T16 Lj4C788T17 Lj1C1018G7 Lj4A110T78 Lj4C10G12 Lj4A36T68 Lj9C607T19 Lj4C734G7 Lj2C152T17 Lj1A878T41 Lj1C1021G9 Lj2A131T22 Lj8C32T3 Lj2P1178T14 Lj9A375T86
Lj1A802T39

Degradation (43):
Lj7C513G4, Lj7A592T43, Lj8A321T34, Lj4A85G31, Lj4A805T24, Lj4A802G107, Lj2A411T33, Lj8A321G36, Lj6C311G3, Lj4C877G13, Lj6A639T43, Lj8A319T60, Lj8A320T43, Lj2A251G51, Lj1A754T66, Lj1C889T5, Lj8A321T35, Lj3A1042T89, Lj2A252T54, Lj3A883T53, Lj2C25G14, Lj8A319T59, Lj4A190G76, Lj2A23T70, Lj2A1075G33,
Lj4C116T10, Lj8A320G45, Lj1C754T5, Lj8A319T58, Lj6A669G30, Lj1A754T69, Lj4A85G32, Lj8A320T42, Lj1A965T43, Lj6C809G13, Lj2C441T12, Lj4C96G16, Lj4A55T45, Lj6A793T95, Lj4A16G126, Lj2C23T6, Lj6C74T13, Lj6C8T1

MapMan bin: Carbohydrate metabolism > starch metabolism
Identifier: 3.2
Parent bin: Carbohydrate metabolism
Child terms with annotated genes: Carbohydrate metabolism > starch metabolism > granule initiation (2); Carbohydrate metabolism > starch metabolism > biosynthesis (26); Carbohydrate metabolism > starch metabolism > degradation (43)
